Galactose metabolism in Micromonospora inyonensis DSM 46123
Subsystem of EMBL GEMs Micromonospora inyonensis DSM 46123, a genome-scale metabolic model of Micromonospora inyonensis DSM 46123. It holds 3 reactions and 1 gene.
The model file names no subsystems; reactions are grouped by the subsystem or pathway that their identifiers have in BiGG, VMH, KEGG or MetaCyc, so a group may be only a fragment of its pathway.

1. Galactose 1 phosphate uridylyltransferase (GALT), EC 2.7.7.64
   Alpha-D-Galactose 1-phosphate + H+ + UTP <-> Diphosphate + UDPgalactose  (cytosol)
   Genes: WP_091451547.1

2. Beta-glucuronidase (tryptophanyl) (GLCAASE3)
   H2O + Tryptophanyl-beta-D-glucuronide -> D-Glucuronate + H+ + L-Tryptophan  (cytosol)

3. Glucuronosyltransferase (tryptophanyl) (GLCURT)
   L-Tryptophan + UDP-D-glucuronate <-> UDP + Tryptophanyl-beta-D-glucuronide  (cytosol)